Organism: Nocardia ninae NBRC 108245. Proteins placed by automatic annotation (unreviewed entries).

Member: thymidylate synthase (EC 2.1.1.45). Genes: thyA (NN4_87490, A0A511MUG2)
  dUMP + (6R)-5,10-methylene-5,6,7,8-tetrahydrofolate = 7,8-dihydrofolate + dTMP [RHEA:12104]

Pathway: dTTP biosynthesis (pyrimidine metabolism) in Nocardia ninae NBRC 108245.
